Pathway: Protein processing in endoplasmic reticulum - Burkholderia mallei NCTC 10247
KEGG pathway bmn04141
Organism: Burkholderia mallei NCTC 10247 (Prokaryotes > Bacteria > Betaproteobacteria > Burkholderia)
Genes are placed on KEGG's reference pathway by orthology. The organism may not use every step.
Class: Genetic Information Processing > Folding, sorting and degradation

[Genes]
* htpG (BMA10247_0289): heat shock protein HtpG [K04079]
* BMA10247_0530: heat shock protein, Hsp20 family [K13993]
* BMA10247_2615: heat shock protein, Hsp20 family [K13993]
* BMA10247_A2325: stress response protein [K13993]
